EMBL GEMs Fulvivirga imtechensis AK7: Lysine metabolism
Organism: Fulvivirga imtechensis AK7
16 reactions and 8 genes.
The model file names no subsystems; reactions are grouped by the subsystem or pathway that their identifiers have in BiGG, VMH, KEGG or MetaCyc, so a group may be only a fragment of its pathway.

reaction | equation | compartment | EC | gene rule | PMID
Lysine oxygenase | L-Lysine + O2 → CO2 + H+ + H2O + 5-Aminopentanamide | cytosol | 1.13.12.2 | - | -
APENTAMAH | H2O + 5-Aminopentanamide → 5-Aminopentanoate + Ammonia | cytosol | 3.5.1.30 | - | -
5-aminopentanoate:2-oxoglutarate aminotransferase | 2-Oxoglutarate + 5-Aminopentanoate ⇌ L-Glutamate + 5-Oxopentanoate | cytosol | 2.6.1.48 | - | -
2 aminoadipate transaminase | L-Glutamate + 2 Oxoadipate ⇌ 2-Oxoglutarate + L 2 Aminoadipate | cytosol | 2.6.1.39 | - | -
Glutarate-semialdehyde:NAD+ oxidoreductase | H2O + NAD+ + 5-Oxopentanoate → 2 H+ + NADH + Glutarate | cytosol | 1.2.1.20 | WP_009577827.1 or WP_009582433.1 | -
Glutaryl-CoA synthetase | ATP + CoA + Glutarate → ADP + Phosphate + Glutaryl-CoA | cytosol | 6.2.1.6 | WP_009583640.1 | -
Glutaryl-CoA dehydrogenase (citosol) | FAD + H+ + Glutaryl-CoA → Crotonoyl-CoA + CO2 + FADH2 | cytosol | 1.3.99.7 | WP_009582239.1 | -
Lysine racemase | L-Lysine ⇌ D-Lysine | cytosol | 5.1.1.9 | - | -
D Lysinepyruvate aminotransferase | Pyruvate + D-Lysine ⇌ D-Alanine + 6-Amino-2-oxohexanoate | cytosol | - | - | -
PPD2CSPp spontaneous cyclization reaction | 6-Amino-2-oxohexanoate ⇌ H2O + Delta1-Piperideine-2-carboxylate | cytosol | - | - | -
L PipecolateNADP 2 oxidoreductase | H+ + NADPH + Delta1-Piperideine-2-carboxylate → NADP+ + L-Pipecolate | cytosol | 1.5.1.21 | - | -
L Pipecolateoxygen 1 6 oxidoreductase | O2 + L-Pipecolate → H+ + Hydrogen peroxide + 2,3,4,5-Tetrahydropyridine-2-carboxylate | cytosol | 1.5.3.7 | WP_009583383.1 | -
AAPSAS | H+ + H2O + 2,3,4,5-Tetrahydropyridine-2-carboxylate ⇌ L 2 Aminoadipate 6 semialdehyde | cytosol | 1.2.1.31, 1.4.1.18 | - | -
L-aminoadipate-semialdehyde dehydrogenase (NADH) | H2O + NAD+ + L 2 Aminoadipate 6 semialdehyde → 2 H+ + NADH + L 2 Aminoadipate | cytosol | 1.2.1.31 | WP_009579778.1 | -
2 Oxoadipatelipoamde 2 oxidoreductase decarboxylating and acceptor succinylating | H+ + 2 Oxoadipate + Lipoamide → CO2 + S-Glutaryldihydrolipoamide | cytosol | 1.2.4.2 | WP_009580135.1 | -
Glutaryl CoAdihydrolipoamide S succinyltransferase | CoA + S-Glutaryldihydrolipoamide → Dihydrolipoamide + Glutaryl-CoA | cytosol | 2.3.1.61 | WP_009580136.1 | -

Genes: WP_009579778.1, WP_009583640.1, WP_009580136.1, WP_009582239.1, WP_009583383.1, WP_009580135.1, WP_009577827.1, WP_009582433.1